A KEGG organism pathway
Organism: Aminobacter niigataensis (Prokaryotes > Bacteria > Alphaproteobacteria > Aminobacter)
Genes are placed on KEGG's reference pathway by orthology. The organism may not use every step.

Reactions:
  L-Asparagine => L-Aspartate. L-Asparagine + H2O <=> L-Aspartate + Ammonia (R00485, EC 3.5.1.1). Catalysed by L-asparaginase: AMD1_PA0103.
  3-Cyano-L-alanine => gamma-Glutamyl-beta-cyanoalanine. 3-Cyano-L-alanine + L-Glutamate <=> gamma-Glutamyl-beta-cyanoalanine + H2O (R03970, EC 2.3.2.2). Catalysed by gamma-glutamyltranspeptidase / glutathione hydrolase: AMD1_PA0079.
  3-Aminopropiononitrile => gamma-Glutamyl-beta-aminopropiononitrile. 3-Aminopropiononitrile + L-Glutamate <=> gamma-Glutamyl-beta-aminopropiononitrile + H2O (R03971, EC 2.3.2.2). Catalysed by gamma-glutamyltranspeptidase / glutathione hydrolase: AMD1_PA0079.
  Glycine <=> L-Serine. 5,10-Methylenetetrahydrofolate + Glycine + H2O <=> Tetrahydrofolate + L-Serine (R00945, EC 2.1.2.1). Catalysed by glycine hydroxymethyltransferase: glyA (AMD1_0539), glyA (AMD1_3985), glyA (AMD1_4037), glyA (AMD1_PA0287).

This pathway is Cyanoamino acid metabolism - Aminobacter niigataensis.
KEGG pathway anj00460
Class: Metabolism > Metabolism of other amino acids
